Mannose type O-glycan biosynthesis - Micrococcus luteus
KEGG pathway mlu00515
Organism: Micrococcus luteus (Prokaryotes > Bacteria > Actinomycetota > Micrococcus)
Derived from the reference map by orthology, which does not show that the pathway is active here.
Class: Metabolism > Glycan biosynthesis and metabolism

Reactions
  Dolichyl phosphate D-mannose + [Protein]-L-serine => (Man)1 (Ser/Thr)1. Dolichyl phosphate D-mannose + [Protein]-L-serine <=> Dolichyl phosphate + G13027 (R07620, EC 2.4.1.109). Catalysed by dolichyl-phosphate-mannose-protein mannosyltransferase: Mlut_05340.
